# Solute transport > channels > MIP family > X-intrinsic protein (XIP)

Organism: Lotus japonicus
Source: MapMan bin assignment (MapMan store resource 543)

Genes assigned to this bin (1):
- lotjagi3g1v0532700

Identifier: 24.3.1.5
Parent bin: Solute transport > channels > MIP family
